A KEGG organism pathway
Organism: Aquincola tertiaricarbonis (Prokaryotes > Bacteria > Betaproteobacteria > Aquincola)
Genes are placed on KEGG's reference pathway by orthology. The organism may not use every step.

Reactions:
  L-Methionine => S-Adenosyl-L-methionine. Orthophosphate + Diphosphate + S-Adenosyl-L-methionine <=> ATP + L-Methionine + H2O (R00177, EC 2.5.1.6). Catalysed by S-adenosylmethionine synthetase: metK (MW290_30115).
  cis-beta-D-Glucosyl-2-hydroxycinnamate => cis-2-Hydroxycinnamate. cis-beta-D-Glucosyl-2-hydroxycinnamate + H2O <=> cis-2-Hydroxycinnamate + D-Glucose (R04998, EC 3.2.1.21). Catalysed by beta-glucosidase: MW290_08540, MW290_21610.
  3-Dehydroshikimate => 3,5-Dehydroshikimate. 3-Dehydroshikimate + NADP+ <=> 3,5-Dehydroshikimate + NADPH + H+ (R12885, EC 1.1.1.25). Catalysed by shikimate dehydrogenase: MW290_05305, aroE (MW290_27755).

The pathway described above: Biosynthesis of various plant secondary metabolites - Aquincola tertiaricarbonis
KEGG pathway ater00999
Class: Metabolism > Biosynthesis of other secondary metabolites
